Pathway: Aminoacyl-tRNA biosynthesis - Bradysia coprophila
KEGG pathway bcoo00970
Organism: Bradysia coprophila (Eukaryotes > Animals > Insects > Diptera)
The steps and any description are KEGG's general ones. This genome's genes are matched to them by orthology.
Class: Genetic Information Processing > Translation

[Reactions]
- L-Tyrosine => L-Tyrosyl-tRNA(Tyr). ATP + L-Tyrosine + tRNA(Tyr) <=> AMP + Diphosphate + L-Tyrosyl-tRNA(Tyr) (R02918, EC 6.1.1.1). Catalysed by tyrosyl-tRNA synthetase: TyrRS (119072677), 119082169, 119083386.
- L-Alanine => L-Alanyl-tRNA. ATP + L-Alanine + tRNA(Ala) <=> AMP + Diphosphate + L-Alanyl-tRNA (R03038, EC 6.1.1.7). Catalysed by alanyl-tRNA synthetase: AlaRS (119066949), AlaRS-m (119085242).
- L-Arginine => L-Arginyl-tRNA(Arg). ATP + L-Arginine + tRNA(Arg) <=> AMP + Diphosphate + L-Arginyl-tRNA(Arg) (R03646, EC 6.1.1.19). Catalysed by arginyl-tRNA synthetase: ArgRS-m (119077654), ArgRS (119084208).
- L-Asparagine => L-Asparaginyl-tRNA(Asn). ATP + L-Asparagine + tRNA(Asn) <=> AMP + Diphosphate + L-Asparaginyl-tRNA(Asn) (R03648, EC 6.1.1.22). Catalysed by asparaginyl-tRNA synthetase: AsnRS (119066428), AsnRS-m (119069713).
- L-Asparaginyl-tRNA(Asn) => L-Aspartyl-tRNA(Asn). L-Asparaginyl-tRNA(Asn) + L-Glutamate + Orthophosphate + ADP <=> L-Aspartyl-tRNA(Asn) + L-Glutamine + ATP + H2O (R04212, EC 6.3.5.6). Catalysed by aspartyl-tRNA(Asn)/glutamyl-tRNA(Gln) amidotransferase subunit A: GatA (119069096); aspartyl-tRNA(Asn)/glutamyl-tRNA(Gln) amidotransferase subunit B: GatB (119073968).
- L-Cysteine => L-Cysteinyl-tRNA(Cys). ATP + L-Cysteine + tRNA(Cys) <=> AMP + Diphosphate + L-Cysteinyl-tRNA(Cys) (R03650, EC 6.1.1.16). Catalysed by cysteinyl-tRNA synthetase: CysRS (119066186), CysRS-m (119075393).
- L-Glutamine => Glutaminyl-tRNA. ATP + L-Glutamine + tRNA(Gln) <=> AMP + Diphosphate + Glutaminyl-tRNA (R03652, EC 6.1.1.18). Catalysed by glutaminyl-tRNA synthetase: GlnRS (119068034).
- Glutaminyl-tRNA => L-Glutamyl-tRNA(Gln). Glutaminyl-tRNA + L-Glutamate + Orthophosphate + ADP <=> L-Glutamyl-tRNA(Gln) + L-Glutamine + ATP + H2O (R03905, EC 6.3.5.7). Catalysed by aspartyl-tRNA(Asn)/glutamyl-tRNA(Gln) amidotransferase subunit A: GatA; aspartyl-tRNA(Asn)/glutamyl-tRNA(Gln) amidotransferase subunit B: GatB.
- Glycine => Glycyl-tRNA(Gly). ATP + Glycine + tRNA(Gly) <=> AMP + Diphosphate + Glycyl-tRNA(Gly) (R03654, EC 6.1.1.14). Catalysed by glycyl-tRNA synthetase: GlyRS (119081954).
- L-Histidine => L-Histidyl-tRNA(His). ATP + L-Histidine + tRNA(His) <=> AMP + Diphosphate + L-Histidyl-tRNA(His) (R03655, EC 6.1.1.21). Catalysed by histidyl-tRNA synthetase: 119070369, HisRS (119070370).
- L-Isoleucine => L-Isoleucyl-tRNA(Ile). ATP + L-Isoleucine + tRNA(Ile) <=> AMP + Diphosphate + L-Isoleucyl-tRNA(Ile) (R03656, EC 6.1.1.5). Catalysed by isoleucyl-tRNA synthetase: IleRS-m (119068428), IleRS (119072239).
- L-Leucine => L-Leucyl-tRNA. ATP + L-Leucine + tRNA(Leu) <=> AMP + Diphosphate + L-Leucyl-tRNA (R03657, EC 6.1.1.4). Catalysed by leucyl-tRNA synthetase: LeuRS (119072912), LeuRS-m (119075014).
- L-Lysine => L-Lysyl-tRNA. ATP + L-Lysine + tRNA(Lys) <=> AMP + Diphosphate + L-Lysyl-tRNA (R03658, EC 6.1.1.6). Catalysed by lysyl-tRNA synthetase, class II: LysRS (119084249).
- L-Methionine => L-Methionyl-tRNA. ATP + L-Methionine + tRNA(Met) <=> AMP + Diphosphate + L-Methionyl-tRNA (R03659, EC 6.1.1.10). Catalysed by methionyl-tRNA synthetase: MetRS-m (119068028), MetRS (119072513).
- L-Methionyl-tRNA + 10-Formyltetrahydrofolate <=> Tetrahydrofolate + N-Formylmethionyl-tRNA (R03940, EC 2.1.2.9). Catalysed by methionyl-tRNA formyltransferase: 119068157.
- L-Phenylalanine => L-Phenylalanyl-tRNA(Phe). ATP + L-Phenylalanine + tRNA(Phe) <=> AMP + Diphosphate + L-Phenylalanyl-tRNA(Phe) (R03660, EC 6.1.1.20). Catalysed by phenylalanyl-tRNA synthetase alpha chain: PheRS-m (119070087), alpha-PheRS (119081196); phenylalanyl-tRNA synthetase beta chain: beta-PheRS (119067421).
- L-Proline => L-Prolyl-tRNA(Pro). ATP + L-Proline + tRNA(Pro) <=> AMP + Diphosphate + L-Prolyl-tRNA(Pro) (R03661, EC 6.1.1.15). Catalysed by prolyl-tRNA synthetase: ProRS-m (119074389); bifunctional glutamyl/prolyl-tRNA synthetase: GluProRS (119081642).
- L-Serine => L-Seryl-tRNA(Ser). ATP + L-Serine + tRNA(Ser) <=> AMP + Diphosphate + L-Seryl-tRNA(Ser) (R03662, EC 6.1.1.11). Catalysed by seryl-tRNA synthetase: SerRS (119067510), 119068398, 119069839, 119080366, 119080458.
- L-Threonine => L-Threonyl-tRNA(Thr). ATP + L-Threonine + tRNA(Thr) <=> AMP + Diphosphate + L-Threonyl-tRNA(Thr) (R03663, EC 6.1.1.3). Catalysed by threonyl-tRNA synthetase: ThrRS (119066692).
- L-Tryptophan => L-Tryptophanyl-tRNA(Trp). ATP + L-Tryptophan + tRNA(Trp) <=> AMP + Diphosphate + L-Tryptophanyl-tRNA(Trp) (R03664, EC 6.1.1.2). Catalysed by tryptophanyl-tRNA synthetase: 119067279, TrpRS (119069232), 119085381.
- L-Valine => L-Valyl-tRNA(Val). ATP + L-Valine + tRNA(Val) <=> AMP + Diphosphate + L-Valyl-tRNA(Val) (R03665, EC 6.1.1.9). Catalysed by valyl-tRNA synthetase: 119075050, ValRS (119082690), 119083362.
- L-Aspartate => L-Aspartyl-tRNA(Asp). tRNA(Asp) + L-Aspartate + ATP <=> L-Aspartyl-tRNA(Asp) + Diphosphate + AMP (R05577, EC 6.1.1.12). Catalysed by aspartyl-tRNA synthetase: AspRS-m (119076335); aspartyl-tRNA synthetase: AspRS (119081327).
- L-Glutamate => L-Glutamyl-tRNA(Glu). tRNA(Glu) + L-Glutamate + ATP <=> L-Glutamyl-tRNA(Glu) + Diphosphate + AMP (R05578, EC 6.1.1.17). Catalysed by glutamyl-tRNA synthetase: GluRS-m (119074007); bifunctional glutamyl/prolyl-tRNA synthetase: GluProRS.
- L-Serine => L-Seryl-tRNA(Sec). ATP + L-Serine + tRNA(Sec) <=> AMP + Diphosphate + L-Seryl-tRNA(Sec) (R08218, EC 6.1.1.11). Catalysed by seryl-tRNA synthetase: SerRS, 119068398, 119069839, 119080366, 119080458.
- L-Seryl-tRNA(Sec) => O-Phosphoseryl-tRNA(Sec). L-Seryl-tRNA(Sec) + ATP <=> O-Phosphoseryl-tRNA(Sec) + ADP (R08223, EC 2.7.1.164). Catalysed by O-phosphoseryl-tRNA(Sec) kinase: Pstk (119076537).
- O-Phosphoseryl-tRNA(Sec) => L-Selenocysteinyl-tRNA(Sec). O-Phosphoseryl-tRNA(Sec) + Selenophosphoric acid + H2O <=> L-Selenocysteinyl-tRNA(Sec) + 2 Orthophosphate (R08224, EC 2.9.1.2). Catalysed by O-phospho-L-seryl-tRNASec:L-selenocysteinyl-tRNA synthase: SecS (119075171).
